Pathway: Vancomycin resistance - Ruminococcus sp. SR1/5
KEGG pathway rum01502
Organism: Ruminococcus sp. SR1/5 (Prokaryotes > Bacteria > Clostridia > Ruminococcus)
Genes are placed on KEGG's reference pathway by orthology. The organism may not use every step.
Only part of this genome's gene assignments is listed here.
Class: Human Diseases > Drug resistance: antimicrobial

[Interactions and regulation (reference wiring, genes placed by orthology)]
* Vancomycin is linked to CK1_33670 [vanSB]/CK1_25670 [vanSC] (relation type not given).
* CK1_33670 [vanSB]/CK1_25670 [vanSC] activates CK1_25690 [vanRC] by phosphorylation.

[Genes]
* CK1_22490: Phospho-N-acetylmuramoyl-pentapeptide-transferase [K01000; EC 2.7.8.13]
* CK1_06680: alanine racemase [K01775; EC 5.1.1.1]
* CK1_24660: D-alanine--D-alanine ligase [K01921; EC 6.3.2.4]
* CK1_24650: UDP-N-acetylmuramoyl-tripeptide--D-alanyl-D-alanine ligase [K01929; EC 6.3.2.10]
* CK1_33670: Signal transduction histidine kinase [K18345; EC 2.7.13.3]
* CK1_25690: two-component system, OmpR family, response regulator VanR [K18349]
* CK1_25670: His Kinase A (phosphoacceptor) domain./Histidine kinase-, DNA gyrase B-, and HSP90-like ATPase. [K18350; EC 2.7.13.3]
